Kocuria palustris MU14/1

Carbohydrate-active enzymes of this genome, by CAZy family (locus or protein name [GenBank protein]).
Taxonomy ID: 71999
Lineage: cellular organisms; Bacteria; Bacillati; Actinomycetota; Actinomycetes; Micrococcales; Micrococcaceae; Kocuria
Glycoside Hydrolases (GH) in 21 proteins; GlycosylTransferases (GT) in 27 proteins; Carbohydrate Esterases (CE) in 4 proteins; Carbohydrate-Binding Modules (CBM) in 5 proteins

GH13 (7): KPaMU14_09720 [ALB03676.1]; KPaMU14_02140 [ALB04191.1]; KPaMU14_00265 [ALB02340.1]; KPaMU14_02145 [ALB04192.1]; KPaMU14_11950 [ALB04523.1]; KPaMU14_00335 [ALB04123.1]; KPaMU14_02130 [ALB04190.1]
GH15 (2): KPaMU14_11380 [ALB03934.1]; KPaMU14_11805 [ALB03995.1]
GH23 (2): KPaMU14_01135 (fragment) [ALB02452.1]; KPaMU14_08620 [ALB04427.1]
GH25 (1): KPaMU14_09310 [ALB04447.1]
GH32 (1): KPaMU14_01760 [ALB02545.1]
GH65 (1): KPaMU14_02525 [ALB02660.1]
GH76 (1): KPaMU14_11180 [ALB03901.1]
GH77 (1): KPaMU14_10890 [ALB03857.1]
GHnc+CBM50 (1): KPaMU14_08870 [ALB03564.1]
GT2 (5): KPaMU14_12180 [ALB04048.1]; KPaMU14_09200 [ALB04443.1]; KPaMU14_06415 [ALB03219.1]; KPaMU14_11800 [ALB04517.1]; KPaMU14_03775 [ALB04248.1]
GT2+GT2 (1): KPaMU14_04170 [ALB02896.1]
GT4 (10): KPaMU14_11480 [ALB04505.1]; KPaMU14_00900 [ALB02424.1]; KPaMU14_05750 [ALB04324.1]; KPaMU14_06625 [ALB03246.1]; KPaMU14_09210 [ALB03610.1]; KPaMU14_09220 [ALB03612.1]; KPaMU14_08270 [ALB04417.1]; KPaMU14_06740 [ALB03262.1]; KPaMU14_11665 [ALB03974.1]; KPaMU14_02480 [ALB02653.1]
GT20 (1): KPaMU14_02240 [ALB02619.1]
GT26 (2): KPaMU14_09195 [ALB04442.1]; KPaMU14_11760 [ALB04515.1]
GT28 (1): KPaMU14_07235 [ALB03335.1]
GT35 (1): KPaMU14_02135 [ALB02606.1]
GT39 (1): KPaMU14_09375 [ALB03632.1]
GT51 (1): KPaMU14_10540 [ALB03806.1]
GT83 (1): KPaMU14_11330 [ALB03926.1]
GT119 (1): KPaMU14_07240 [ALB03336.1]
GT128 (2): KPaMU14_11750 [ALB03988.1]; KPaMU14_11775 [ALB03991.1]
CE1 (1): KPaMU14_07890 [ALB03428.1]
CE9 (1): KPaMU14_00385 [ALB02353.1]
CE14 (2): KPaMU14_09505 [ALB04456.1]; KPaMU14_03395 [ALB02785.1]
CBM48+GH13 (3): KPaMU14_09725 [ALB03677.1]; KPaMU14_09715 [ALB03675.1]; KPaMU14_02150 [ALB02607.1]
CBM50+CBM50+GH23 (1): KPaMU14_07305 [ALB03344.1]